Nutrient uptake > phosphorus assimilation > phosphate uptake > phosphate transporter (PHT1)
Carica papaya, MapMan bin assignment (PLAZA 5.0)

Identifier: 25.3.2.1
Parent bin: Nutrient uptake > phosphorus assimilation > phosphate uptake

Genes assigned to this bin (7):
Cpa.g.sc50.25, Cpa.g.sc44.68, Cpa.g.c39890, Cpa.g.sc44.67, Cpa.g.sc26.18, Cpa.g.sc3.46, Cpa.g.sc50.27
